One subsystem of EMBL GEMs Bacillus lentus NBRC 16444, a genome-scale metabolic model of Bacillus lentus NBRC 16444: 3 reactions and 3 genes.
The model file names no subsystems; reactions are grouped by the subsystem or pathway that their identifiers have in BiGG, VMH, KEGG or MetaCyc, so a group may be only a fragment of its pathway.

reaction | equation | compartment | EC | gene rule | PMID
Dihydropyrimidinase (5,6-dihydrouracil) | 5,6-dihydrouracil + H2O -> H+ + N-Carbamoyl-beta-alanine | cytosol | 3.5.2.2 | WP_066141563.1 | -
B-ureidopropionase | 2 H+ + H2O + N-Carbamoyl-beta-alanine -> Beta-Alanine + CO2 + Ammonium | cytosol | 3.5.1.6 | WP_066145780.1 | -
Dihydrouracil dehydrogenase (NADP) | 5,6-dihydrouracil + NADP+ <-> H+ + NADPH + Uracil | cytosol | 1.3.1.2 | WP_066140381.1 | -

Genes: WP_066141563.1, WP_066140381.1, WP_066145780.1

Subsystem: Pyrimidine catabolism